Pseudomonas sp. Z8(2022)
========================

Carbohydrate-active enzymes of this genome, by CAZy family (locus or protein name [GenBank protein]).
Taxonomy ID: 2962597
Lineage: cellular organisms; Bacteria; Pseudomonadati; Pseudomonadota; Gammaproteobacteria; Pseudomonadales; Pseudomonadaceae; Pseudomonas; unclassified Pseudomonas
Glycoside Hydrolases (GH) in 20 proteins; GlycosylTransferases (GT) in 26 proteins; Polysaccharide Lyases (PL) in 3 proteins; Carbohydrate Esterases (CE) in 2 proteins; Carbohydrate-Binding Modules (CBM) in 7 proteins

GH3
  OEG79_13925 (NagZ) [UYP29156.1]
  OEG79_06070 (BglX) [UYP31660.1]
GH13
  OEG79_10745 (TreZ) (fragment) [UYP28563.1]
  OEG79_10755 [UYP28565.1]
  OEG79_10825 [UYP28579.1]
  OEG79_10820 (TreS) [UYP28578.1]
GH23
  OEG79_05250 (MltF) [UYP31501.1]
  OEG79_14000 [UYP29171.1]
  OEG79_20150 [UYP30333.1]
  OEG79_11325 [UYP28672.1]
GH23+CBM50+CBM50+CBM50
  OEG79_11765 [UYP28756.1]
GH73
  OEG79_07880 (FlgJ) [UYP32001.1]
GH77
  OEG79_10750 (MalQ) [UYP28564.1]
GH103
  OEG79_03645 [UYP31200.1]
  OEG79_03615 (MltB) [UYP31194.1]
GH186
  OEG79_06075 [UYP32521.1]
GHnc
  OEG79_13720 (MltG) [UYP29118.1]
  OEG79_03620 [UYP31195.1]
GT2
  OEG79_16360 (Alg8) [UYP29609.1]
  OEG79_06080 (MdoH) [UYP31661.1]
  OEG79_07730 [UYP31974.1]
  OEG79_12675 [UYP28922.1]
  OEG79_07895 [UYP32004.1]
GT4
  OEG79_18360 [UYP29990.1]
  OEG79_18380 [UYP29994.1]
  OEG79_18410 [UYP30000.1]
GT5
  OEG79_10740 (GlgA) [UYP32554.1]
GT9
  OEG79_18415 (RfaC) [UYP30001.1]
  OEG79_18420 (WaaF) [UYP30002.1]
GT19
  OEG79_06980 (LpxB) [UYP31834.1]
GT20
  OEG79_06510 (GgpS) [UYP31743.1]
GT28
  OEG79_16760 (MurG) [UYP29687.1]
GT30
  OEG79_18260 (WaaA) [UYP29970.1]
GT35
  OEG79_10795 [UYP28573.1]
GT51
  OEG79_04645 (MrcB) [UYP31391.1]
  OEG79_17690 (PbpC) [UYP29860.1]
  OEG79_18585 [UYP30034.1]
  OEG79_02015 (MtgA) [UYP30893.1]
GT73
  OEG79_18365 (fragment) [UYP29991.1]
GT104
  OEG79_10130 (EarP) [UYP32415.1]
GT119
  OEG79_03610 (RodA) [UYP32505.1]
  OEG79_16765 (FtsW) [UYP29688.1]
GT121
  OEG79_18350 [UYP29988.1]
GTnc
  OEG79_12710 (PseG) [UYP28929.1]
PL5
  OEG79_16390 [UYP29615.1]
  OEG79_07690 [UYP31966.1]
PL7
  OEG79_09980 [UYP32387.1]
CE4
  OEG79_08270 (PuuE) [UYP32078.1]
CE11
  OEG79_16730 (LpxC) [UYP29682.1]
CBM48+GH13
  OEG79_10765 (GlgX) [UYP28567.1]
  OEG79_10815 (GlgB) [UYP28577.1]
CBM50
  OEG79_00310 [UYP30570.1]
  OEG79_18155 [UYP29949.1]
  OEG79_07075 [UYP32529.1]
  OEG79_19170 (LysM) [UYP30147.1]